A KEGG organism pathway
Organism: Methylococcus geothermalis (Prokaryotes > Bacteria > other Gammaproteobacteria > Methylococcus)
Derived from the reference map by orthology, which does not show that the pathway is active here.

Reactions:
- Toluene => Benzyl alcohol. Benzyl alcohol + 2 Oxidized ferredoxin + H2O <=> Toluene + Oxygen + 2 Reduced ferredoxin + 2 H+ (R02550, EC 1.14.15.26, 1.14.13.-). Catalysed by toluene monooxygenase system ferredoxin subunit: GNH96_03875, GNH96_15290.
- Toluene => 3-Cresol. Toluene + Oxygen + NADPH + H+ <=> 3-Cresol + NADP+ + H2O (R03562, EC 1.14.13.-). Catalysed by toluene monooxygenase system ferredoxin subunit: GNH96_03875, GNH96_15290.
- Toluene => 4-Cresol. Toluene + NADH + H+ + Oxygen <=> 4-Cresol + NAD+ + H2O (R05666, EC 1.14.13.236). Catalysed by toluene monooxygenase system ferredoxin subunit: GNH96_03875, GNH96_15290.

Compounds on the reference map, across all species:
Succinyl-CoA; 4-Hydroxybenzoate; Benzoate; 3,4-Dihydroxybenzoate; Benzaldehyde; Benzoyl-CoA; Benzyl alcohol; 3-Hydroxybenzoate; 4-Hydroxybenzaldehyde; Toluene; 3-Cresol; 4-Cresol; o-Cresol; 4-Sulfobenzoate; 2,3-Dihydroxytoluene; 3-Hydroxybenzaldehyde; 3-Hydroxybenzyl alcohol; 3-Methyl-cis,cis-hexadienedioate; 3-Methylmuconolactone; 4-Methylmuconolactone; Toluene-cis-dihydrodiol; Toluene-4-sulfonate; 4-Sulfobenzyl alcohol; 4-Sulfobenzaldehyde; 4-Methylcatechol; Benzylsuccinate; Benzylsuccinyl-CoA; E-Phenylitaconyl-CoA; (2S)-[(R)-Hydroxy(phenyl)methyl]succinyl-CoA; (S)-2-Benzoylsuccinyl-CoA; 2,4-Dimethylphenol; 2,4-Dichlorotoluene; 4,6-Dichloro-3-methyl-cis-1,2-dihydroxycyclohexa-3,5-diene; 4,6-Dichloro-3-methylcatechol; 3,5-Dichloro-2-methylmuconate; 2-Chloro-5-methyl-cis-dienelactone; 2-Chloro-5-methylmaleylacetate; 5-Methylmaleylacetate; 2-Methyl-3-oxoadipate; 3,5-Dichloro-2-methylmuconolactone; 3-Chloro-2-methyldienelactone; 3-Chloro-2-methylmaleylacetate; 4-Methyl-3-oxoadipate-enol-lactone; 4-Methyl-3-oxoadipate; 4-Hydroxy-3-methylbenzaldehyde; 4-Hydroxy-3-methylbenzoate; 4-Hydroxyisophthalate

The pathway described above: Toluene degradation - Methylococcus geothermalis
KEGG pathway metu00623
Class: Metabolism > Xenobiotics biodegradation and metabolism

Related pathways:
- Benzoate degradation
